Lipids in Anaeromassilibacillus senegalensis mt9
Subsystem of EMBL GEMs Anaeromassilibacillus senegalensis mt9, a genome-scale metabolic model of Anaeromassilibacillus senegalensis mt9. It holds 4 reactions and 1 gene.
The model file names no subsystems; reactions are grouped by the subsystem or pathway that their identifiers have in BiGG, VMH, KEGG or MetaCyc, so a group may be only a fragment of its pathway.

reaction | equation | compartment | EC | gene rule | PMID
ACACT5r_1: Acetyl CoA C acyltransferase  decanoyl CoA | Acetyl-CoA + Decanoyl CoA <-> 3-Oxododecanoyl-CoA + CoA | cytosol | 2.3.1.16 | - | -
ACACT6r_1: Acetyl CoA C acyltransferase  dodecanoyl CoA | Acetyl-CoA + Dodecanoyl CoA n C120CoA <-> 3-Oxotetradecanoyl-CoA + CoA | cytosol | - | - | -
ACOAD4_1: Acyl CoA dehydrogenase  decanoyl CoA | NAD+ + Decanoyl CoA <-> Trans-Dec-2-enoyl-CoA + H+ + NADH | cytosol | 1.1.1, 1.3.99.3 | WP_050698233.1 | -
ACOAD5_1: Acyl CoA dehydrogenase  dodecanoyl CoA | NAD+ + Dodecanoyl CoA n C120CoA <-> H+ + NADH + Trans Dodec 2 enoyl CoA | cytosol | - | WP_050698233.1 | -